Pathway: Acarbose and validamycin biosynthesis - Pseudomonas soli
KEGG pathway pmos00525
Organism: Pseudomonas soli (Prokaryotes > Bacteria > other Gammaproteobacteria > Pseudomonas)
Projected from a reference pathway through KEGG orthologs, so not all of it need apply to this organism.
Only part of this genome's gene assignments is listed here.
Class: Metabolism > Biosynthesis of other secondary metabolites

Reactions
  dTDP-glucose => dTDP-4-oxo-6-deoxy-D-glucose. dTDP-glucose <=> dTDP-4-oxo-6-deoxy-D-glucose + H2O (R06513, EC 4.2.1.46). Catalysed by dTDP-glucose 4,6-dehydratase: O165_025235.
